Organism: Zostera marina
Source: MapMan bin assignment (PLAZA 5.0)

Genes assigned to this bin (2):
- Zosma04g01160
- Zosma04g17580

MapMan bin: Protein biosynthesis > organelle machinery > mitochondrial ribosome > small ribosomal subunit proteome > component mtRPS4
Identifier: 17.7.1.2.3
Parent bin: Protein biosynthesis > organelle machinery > mitochondrial ribosome > small ribosomal subunit proteome
